EMBL GEMs Thiobacillus thioparus DSM 505: Anaplerotic Reactions
Organism: Thiobacillus thioparus DSM 505
6 reactions and 4 genes.
The model file names no subsystems; reactions are grouped by the subsystem or pathway that their identifiers have in BiGG, VMH, KEGG or MetaCyc, so a group may be only a fragment of its pathway.

- Acetyl-CoA + Glyoxylate + H2O => CoA + H+ + L-Malate in the cytosol. Malate synthase (EC 2.3.3.9), no gene assigned.
- L-Malate + NAD+ => CO2 + NADH + Pyruvate in the cytosol. Malic enzyme (NAD) (EC 1.1.1.39), encoded by WP_018508356.1.
- L-Malate + NADP+ => CO2 + NADPH + Pyruvate in the cytosol. Malic enzyme (NADP) (EC 1.1.1.40), encoded by WP_018508356.1.
- H2O + Diphosphate => H+ + 2 Phosphate in the cytosol. Inorganic diphosphatase (EC 3.6.1.1), encoded by WP_018507651.1 or WP_018508787.1.
- H2O + Inorganic triphosphate => H+ + Phosphate + Diphosphate in the cytosol. Inorganic triphosphatase (EC 3.6.1.25), encoded by WP_018507651.1.
- CO2 + H2O + Phosphoenolpyruvate => H+ + Oxaloacetate + Phosphate in the cytosol. Phosphoenolpyruvate carboxylase (EC 4.1.1.31), encoded by WP_018508632.1.